Cobalamin transport and metabolism - Leishmania mexicana
KEGG pathway lmi04980
Organism: Leishmania mexicana (Eukaryotes > Protists > Euglenozoa > Kinetoplasts)
Genes are placed on KEGG's reference pathway by orthology. The organism may not use every step.
Only part of this genome's gene assignments is listed here.
Class: Organismal Systems > Digestive system

Interactions and regulation (reference wiring, genes placed by orthology):
  Key: -> activation, -| inhibition, => induced expression, =| repressed expression, --- binding, -+- dissociation, ..> indirect effect, -/- lost interaction, ... state change.
  Cobamide coenzyme -> LMXM_27_0300 [MUT]
  Cobamide coenzyme --- LMXM_03_0610 [MMAA]
  LMXM_03_0610 [MMAA] --- LMXM_27_0300 [MUT]

Genes:
  LMXM_07_0090: cobalamin-dependent methionine synthase,putative [K00548; EC 2.1.1.13]
  LMXM_27_0300: putative methylmalonyl-coenzyme a mutase [K01847; EC 5.4.99.2]
  LMXM_03_0610: kinase-like protein [K07588; EC 3.6.5.-]
